Organism: Glutamicibacter arilaitensis Re117, genome GCF_000197735.1 (Actinomycetota); 1 of 46 orthologous groups of one pathway present.

- Csa3, CRISPR-associated protein Csa3, CARF domain (COG3415): AARI_RS05680 (WP_013348375.1, 344 aa), AARI_RS17645 (WP_013350597.1, 319 aa)
Not found in this genome: Cas3 (COG1203), Csm5 (COG1332), Cmr4 (COG1336), Csm3 (COG1337), Cas2 (COG1343), Cas10 (COG1353), Cmr1 (COG1367), Csm2 (COG1421), Cas4 (COG1468), Csx1 (COG1517), Cas1 (COG1518), Csm4 (COG1567), Cas6 (COG1583), Cmr6 (COG1604), Cas5 (COG1688), Cmr3 (COG1769), Cas7 (COG1857), Cas3 (COG2254), Cmr5 (COG3337), Cas9 (COG3513), Cas7 (COG3649), Csm6 (COG4006), Cas4 (COG4343), Cas6a (COG5551), Cas10d (COG5930), Cas12a (COG5931), Cas3f (COG5932), Cas5f (COG5933), Cas6e (COG5934), Cas6f (COG5935), Cas7f (COG5936), Cas8a4 (COG5937), Cas8b1 (COG5938), Cas8b2 (COG5939), Cas8b3 (COG5940), Cas8c (COG5941), Cas8e (COG5942), Cas8f (COG5943), Cas8g1 (COG5944), Csb1gr7 (COG5945), Csb5gr5 (COG5946), Csc1gr5 (COG5947), Csc2gr7 (COG5948), Cse2gr11 (COG5949), Csx10gr5 (COG5950)

Pathway or system: CRISPR-Cas system.
